Lipoteichoic acid biosynthesis in Bacillus cereus ATCC 14579

Class: Cell wall biogenesis. Proteins placed by automatic annotation (unreviewed entries).

Other members. Genes: BC_2846 (Q81CC7), BC_1371 (Q81G40), BC_1369 (Q81G42)
